NAD(+) biosynthesis in Maribacter ulvicola

Class: Cofactor biosynthesis. Proteins placed by automatic annotation (unreviewed entries).

Sub-pathway: quinolinate from L-kynurenine
Step 1 of 3: kynurenine 3-monooxygenase (EC 1.14.13.9). Genes: kmo (SAMN05421797_1121, A0A1N7AG48)
  L-kynurenine + NADPH + O2 + H(+) = 3-hydroxy-L-kynurenine + NADP(+) + H2O [RHEA:20545]
Step 2 of 3: kynureninase (EC 3.7.1.3). Genes: kynU (SAMN05421797_11212, A0A1N7AGJ4)
  L-kynurenine + H2O = anthranilate + L-alanine + H(+) [RHEA:16813]
  3-hydroxy-L-kynurenine + H2O = 3-hydroxyanthranilate + L-alanine + H(+) [RHEA:25143]
Step 3 of 3: 3-hydroxyanthranilate 3,4-dioxygenase (EC 1.13.11.6). Genes: nbaC (SAMN05421797_101249, A0A1N6P2K0)
  3-hydroxyanthranilate + O2 = (2Z,4Z)-2-amino-3-carboxymuconate 6-semialdehyde [RHEA:17953]

Sub-pathway: nicotinate D-ribonucleotide from quinolinate
Step 1 of 1: nicotinate-nucleotide diphosphorylase (carboxylating) (EC 2.4.2.19). Genes: SAMN05421797_10299 (A0A1N6TUP8)
  nicotinate beta-D-ribonucleotide + CO2 + diphosphate = quinolinate + 5-phospho-alpha-D-ribose 1-diphosphate + 2 H(+) [RHEA:12733]

Sub-pathway: deamido-NAD(+) from nicotinate D-ribonucleotide
Step 1 of 1: nicotinate-nucleotide adenylyltransferase (EC 2.7.7.18). Genes: nadD (SAMN05421797_101645, A0A1N6PXZ1)
  nicotinate beta-D-ribonucleotide + ATP + H(+) = deamido-NAD(+) + diphosphate [RHEA:22860]

Sub-pathway: NAD(+) from deamido-NAD(+) (ammonia route)
Step 1 of 1: NAD(+) synthase (EC 6.3.1.5). Genes: SAMN05421797_10639 (A0A1N6Y1Z1)
  deamido-NAD(+) + NH4(+) + ATP = AMP + diphosphate + NAD(+) + H(+) [RHEA:21188]
